Peptidoglycan recycling in Acidihalobacter prosperus

Class: Cell wall biogenesis. Proteins placed by automatic annotation (unreviewed entries).

Member: anhydro-N-acetylmuramic acid kinase (EC 2.7.1.170). Genes: anmK (Thpro_022838, A0A1A6C206)
  1,6-anhydro-N-acetyl-beta-muramate + ATP + H2O = N-acetyl-D-muramate 6-phosphate + ADP + H(+) [RHEA:24952]
Member: UDP-N-acetylmuramate L-alanyl-gamma-D-glutamyl-meso-2,6-diaminoheptanedioate ligase (EC 6.3.2.45). Genes: mpl (Thpro_022885, A0A1A6C260)
  UDP-N-acetyl-alpha-D-muramate + L-alanyl-gamma-D-glutamyl-meso-2,6-diaminopimelate + ATP = UDP-N-acetyl-alpha-D-muramoyl-L-alanyl-gamma-D-glutamyl-meso-2,6-diaminopimelate + ADP + phosphate + H(+) [RHEA:29563]
Other members. Genes: nagZ (Thpro_020610, A0A1A6C8M1)
